Threonine and Lysine Metabolism in Salinicoccus alkaliphilus DSM 16010
Subsystem of EMBL GEMs Salinicoccus alkaliphilus DSM 16010, a genome-scale metabolic model of Salinicoccus alkaliphilus DSM 16010. It holds 13 reactions and 16 genes.
The model file names no subsystems; reactions are grouped by the subsystem or pathway that their identifiers have in BiGG, VMH, KEGG or MetaCyc, so a group may be only a fragment of its pathway.

reaction | equation | compartment | EC | gene rule | PMID
ASPK: Aspartate kinase | L-Aspartate + ATP <-> 4-Phospho-L-aspartate + ADP | cytosol | 2.7.2.4 | WP_072708046.1 | -
ASAD: Aspartate-semialdehyde dehydrogenase | L-Aspartate 4-semialdehyde + Nicotinamide adenine dinucleotide phosphate + Phosphate <-> 4-Phospho-L-aspartate + H+ + Nicotinamide adenine dinucleotide phosphate - reduced | cytosol | 1.2.1.11 | WP_072707652.1 | -
HSDy: Homoserine dehydrogenase (NADPH) | L-Homoserine + Nicotinamide adenine dinucleotide phosphate <-> L-Aspartate 4-semialdehyde + H+ + Nicotinamide adenine dinucleotide phosphate - reduced | cytosol | 1.1.1.3 | WP_072708045.1 | -
DHDPS: Dihydrodipicolinate synthase | L-Aspartate 4-semialdehyde + Pyruvate -> 2,3-Dihydrodipicolinate + H+ + 2 H2O | cytosol | - | WP_072707654.1 or WP_072710558.1 or WP_072710790.1 or WP_072710972.1 | -
DHDPRy: Dihydrodipicolinate reductase (NADPH) | 2,3-Dihydrodipicolinate + H+ + Nicotinamide adenine dinucleotide phosphate - reduced -> Nicotinamide adenine dinucleotide phosphate + 2,3,4,5-Tetrahydrodipicolinate | cytosol | 1.3.1.26 | WP_072707656.1 | -
THDPS: Tetrahydrodipicolinate succinylase | H2O + Succinyl-CoA + 2,3,4,5-Tetrahydrodipicolinate -> Coenzyme A + N-Succinyl-2-L-amino-6-oxoheptanedioate | cytosol | 2.3.1.117 | WP_072707658.1 | -
SDPTA: Succinyldiaminopimelate transaminase | 2-Oxoglutarate + N-Succinyl-LL-2,6-diaminoheptanedioate <-> L-Glutamate + N-Succinyl-2-L-amino-6-oxoheptanedioate | cytosol | 2.6.1.17 | WP_072708093.1 | -
HSK: Homoserine kinase | ATP + L-Homoserine -> ADP + H+ + O-Phospho-L-homoserine | cytosol | 2.7.1.39 | WP_072708040.1 | -
THRS: Threonine synthase | H2O + O-Phospho-L-homoserine -> Phosphate + L-Threonine | cytosol | 4.2.3.1 | WP_072708042.1 | -
SDPDS: Succinyl-diaminopimelate desuccinylase | H2O + N-Succinyl-LL-2,6-diaminoheptanedioate -> LL-2,6-Diaminoheptanedioate + Succinate | cytosol | 3.5.1.18 | WP_072707345.1 or WP_072710793.1 | -
DAPE: Diaminopimelate epimerase | LL-2,6-Diaminoheptanedioate <-> Meso-2,6-Diaminoheptanedioate | cytosol | 5.1.1.7 | - | -
DAPDC: Diaminopimelate decarboxylase | Meso-2,6-Diaminoheptanedioate + H+ -> CO2 + L-Lysine | cytosol | 4.1.1.20 | WP_072707664.1 | -
LYSDC: Lysine decarboxylase | H+ + L-Lysine -> 1,5-Diaminopentane + CO2 | cytosol | 4.1.1.18 | WP_072710828.1 | -